Arginine biosynthesis - Caldisericum exile
KEGG pathway cex00220
Organism: Caldisericum exile (Prokaryotes > Bacteria > Caldisericota > Caldisericum)
Projected from a reference pathway through KEGG orthologs, so not all of it need apply to this organism.
Class: Metabolism > Amino acid metabolism

## Arginine biosynthesis, ornithine => arginine (module M00844, complete in this genome)
Step 1: Carbamoyl phosphate + L-Ornithine => L-Citrulline. Carbamoyl phosphate + L-Ornithine <=> Orthophosphate + L-Citrulline (R01398, EC 2.1.3.3). Catalysed by ornithine carbamoyltransferase: argF (CSE_09670).
Step 2: L-Citrulline + L-Aspartate => N-(L-Arginino)succinate. ATP + L-Citrulline + L-Aspartate <=> AMP + Diphosphate + N-(L-Arginino)succinate (R01954, EC 6.3.4.5). Catalysed by argininosuccinate synthase: argG (CSE_02780).
Step 3: N-(L-Arginino)succinate => L-Arginine + Fumarate. N-(L-Arginino)succinate <=> Fumarate + L-Arginine (R01086, EC 4.3.2.1). Catalysed by argininosuccinate lyase: argH (CSE_02790).

## Further reactions
Ammonia => L-Glutamine. ATP + L-Glutamate + Ammonia <=> ADP + Orthophosphate + L-Glutamine (R00253, EC 6.3.1.2). Catalysed by glutamine synthetase: glnA (CSE_06340).
Ammonia <=> Carbamoyl phosphate. ATP + Ammonia + HCO3- <=> ADP + Carbamoyl phosphate + H2O (R00150, EC 2.7.2.2). Catalysed by carbamate kinase: arcC (CSE_04700).
L-Glutamate <=> Ammonia. L-Glutamate + NADP+ + H2O <=> 2-Oxoglutarate + Ammonia + NADPH + H+ (R00248, EC 1.4.1.4). Catalysed by glutamate dehydrogenase (NADP+): CSE_14630.

## Modules complete in this genome
Arginine biosynthesis, ornithine => arginine (M00844)
